RIG-I-like receptor signaling pathway - Athene noctua (little owl)
KEGG pathway anoc04622
Organism: Athene noctua (little owl) (Eukaryotes > Animals > Birds > Strigiformes)
The steps and any description are KEGG's general ones. This genome's genes are matched to them by orthology.
Only part of this genome's gene assignments is listed here.
Class: Organismal Systems > Immune system

[Interactions and regulation (reference wiring, genes placed by orthology)]
  DDX3X binds TBK1.
  ADAR inhibits RNA.
  TKFC inhibits IFIH1.
  TRADD binds TRAF3, TANK and FADD.
  TRAF3 binds TANK.
  TRAF2 activates MAP3K7.
  MAP3K7 indirectly activates NFKB1/RELA and MAPK11 group (MAPK11, MAPK12, MAPK13, MAPK14).
  NFKB1/RELA induces expression of IL12B/141959522 [IL12B].
  FADD activates CASP8.
  CASP8 indirectly activates the complex of CHUK + IKBKB.
  IKBKB phosphorylates NFKBIA.
  NFKBIA dissociates from NFKB1/RELA.

[Genes]
  TKFC (141966039): triose/dihydroxyacetone kinase / FAD-AMP lyase (cyclizing) [K00863; EC 2.7.1.28, 2.7.1.29, 4.6.1.15]
  FADD (141965867): FAS-associated death domain protein [K02373]
  NFKB1 (141960296): nuclear factor NF-kappa-B p105 subunit [K02580]
  TRADD (141963807): tumor necrosis factor receptor type 1-associated DEATH domain protein [K03171]
  TRAF2 (141968597): TNF receptor-associated factor 2 [K03173; EC 2.3.2.27]
  TRAF3 (141961639): TNF receptor-associated factor 3 [K03174]
  TRAF6 (141961963): TNF receptor-associated factor 6 [K03175; EC 2.3.2.27]
  CASP8 (141962764): caspase 8 [K04398; EC 3.4.22.61]
  MAP3K7 (141956070): mitogen-activated protein kinase kinase kinase 7 [K04427; EC 2.7.11.25]
  MAPK10 (141960126): mitogen-activated protein kinase 8/9/10 (c-Jun N-terminal kinase) [K04440; EC 2.7.11.24]
  MAPK8 (141960973): mitogen-activated protein kinase 8/9/10 (c-Jun N-terminal kinase) [K04440; EC 2.7.11.24]
  MAPK9 (141965262): mitogen-activated protein kinase 8/9/10 (c-Jun N-terminal kinase) [K04440; EC 2.7.11.24]
  MAPK11 (141959339): p38 MAP kinase [K04441; EC 2.7.11.24]
  MAPK12 (141959340): p38 MAP kinase [K04441; EC 2.7.11.24]
  MAPK13 (141969452): p38 MAP kinase [K04441; EC 2.7.11.24]
  MAPK14 (141969453): p38 MAP kinase [K04441; EC 2.7.11.24]
  CHUK (141968906): inhibitor of nuclear factor kappa-B kinase subunit alpha [K04467; EC 2.7.11.10]
  NFKBIA (141962167): NF-kappa-B inhibitor alpha [K04734]
  RELA (141972366): transcription factor p65 [K04735]
  TBK1 (141959256): TANK-binding kinase 1 [K05410; EC 2.7.11.10]
  141959522: interleukin 12B [K05425]
  IL12B (141965149): interleukin 12B [K05425]
  IKBKB (141971405): inhibitor of nuclear factor kappa-B kinase subunit beta [K07209; EC 2.7.11.10]
  ATG5 (141956089): autophagy-related protein 5 [K08339]
  141957233: ubiquitin carboxyl-terminal hydrolase CYLD [K08601; EC 3.4.19.12]
  CYLD (141963790): ubiquitin carboxyl-terminal hydrolase CYLD [K08601; EC 3.4.19.12]
  PIN1 (141972132): peptidyl-prolyl cis-trans isomerase NIMA-interacting 1 [K09578; EC 5.2.1.8]
  TRIM25 (141967759): tripartite motif-containing protein 25 [K10652; EC 2.3.2.27]
  DDX3X (141960165): ATP-dependent RNA helicase DDX3X [K11594; EC 5.6.2.7]
  IFIH1 (141962466): interferon-induced helicase C domain-containing protein 1 [K12647; EC 5.6.2.6]
  TANK (141962758): TRAF family member-associated NF-kappa-B activator [K12650]
  AZI2 (141958069): 5-azacytidine-induced protein 2 [K12651]
  NLRX1 (141970784): NLR family member X1 [K12653]
  ADAR (141971643): double-stranded RNA-specific adenosine deaminase [K12968; EC 3.5.4.37]
  ZNFX1 (141967058): NFX1-type zinc finger-containing protein 1 [K27391]
